One subsystem of EMBL GEMs Xanthomarina gelatinilytica AK20, a genome-scale metabolic model of Xanthomarina gelatinilytica AK20: 14 reactions and 12 genes.
The model file names no subsystems; reactions are grouped by the subsystem or pathway that their identifiers have in BiGG, VMH, KEGG or MetaCyc, so a group may be only a fragment of its pathway.

1. Phosphoribosylpyrophosphate synthetase, EC 2.7.6.1
   ATP + Alpha-D-Ribose 5-phosphate <=> AMP + H+ + 5-Phospho-alpha-D-ribose 1-diphosphate  (cytosol)
   Genes: D778_RS03220 [WP_007647637_1]

2. ATP phosphoribosyltransferase, EC 2.4.2.17
   ATP + 5-Phospho-alpha-D-ribose 1-diphosphate => Diphosphate + 1-(5-Phosphoribosyl)-ATP  (cytosol)
   Genes: hisG [WP_007649241_1]

3. Phosphoribosyl-ATP pyrophosphatase, EC 3.6.1.31
   H2O + 1-(5-Phosphoribosyl)-ATP => H+ + Diphosphate + 1-(5-Phosphoribosyl)-AMP  (cytosol)
   Genes: hisD [WP_007649239_1] or hisIE [WP_040491812_1]

4. Phosphoribosyl-AMP cyclohydrolase, EC 3.5.4.19
   H2O + 1-(5-Phosphoribosyl)-AMP => 1-(5-Phosphoribosyl)-5-[(5-phosphoribosylamino)methylideneamino]imidazole-4-carboxamide  (cytosol)
   Genes: hisD [WP_007649239_1] or hisIE [WP_040491812_1]

5. 1-(5-phosphoribosyl)-5-[(5-phosphoribosylamino)methylideneamino)imidazole-4-carboxamide isomerase, EC 5.3.1.16
   1-(5-Phosphoribosyl)-5-[(5-phosphoribosylamino)methylideneamino]imidazole-4-carboxamide <=> 5-[(5-phospho-1-deoxyribulos-1-ylamino)methylideneamino]-1-(5-phosphoribosyl)imidazole-4-carboxamide  (cytosol)
   Genes: hisA [WP_007649233_1]

6. Imidazole-glycerol-3-phosphate synthase, EC 4.1.3.-
   L-Glutamine + 5-[(5-phospho-1-deoxyribulos-1-ylamino)methylideneamino]-1-(5-phosphoribosyl)imidazole-4-carboxamide => 5-Amino-1-(5-Phospho-D-ribosyl)imidazole-4-carboxamide + D-erythro-1-(Imidazol-4-yl)glycerol 3-phosphate + L-Glutamate + H+  (cytosol)
   Genes: hisF [WP_007649232_1]

7. Imidazoleglycerol-phosphate dehydratase, EC 4.2.1.19
   D-erythro-1-(Imidazol-4-yl)glycerol 3-phosphate => H2O + 3-(Imidazol-4-yl)-2-oxopropyl phosphate  (cytosol)
   Genes: hisB [WP_007649235_1]

8. Histidinol-phosphate transaminase, EC 2.6.1.9
   L-Glutamate + 3-(Imidazol-4-yl)-2-oxopropyl phosphate => 2-Oxoglutarate + L-Histidinol phosphate  (cytosol)
   Genes: hisC [WP_007649237_1]

9. Histidinol-phosphatase, EC 3.1.3.15
   H2O + L-Histidinol phosphate => L-Histidinol + Phosphate  (cytosol)
   Genes: hisB [WP_007649235_1]

10. Histidinol dehydrogenase, EC 1.1.1.23
   H2O + L-Histidinol + 2 NAD+ => 3 H+ + L-Histidine + 2 NADH  (cytosol)
   Genes: hisD [WP_007649239_1]

11. Histidase r, EC 4.3.1.3
   L-Histidine => Ammonium + Urocanate  (cytosol)
   Genes: hutH [WP_007649388_1]

12. Urocanase, EC 4.2.1.49
   H2O + Urocanate => 4-Imidazolone-5-propanoate  (cytosol)
   Genes: D778_RS00150 [WP_007646469_1]

13. Imidazolonepropionase, EC 3.5.2.7
   H2O + 4-Imidazolone-5-propanoate => H+ + N-Formimidoyl-L-glutamate  (cytosol)
   Genes: hutI [WP_007651192_1]

14. Formimidoylglutamase, EC 3.5.3.8
   H+ + H2O + N-Formimidoyl-L-glutamate => L-Glutamate + Formamide  (cytosol)
   Genes: D778_RS12290 [WP_007651196_1]

Subsystem: Histidine metabolism